# Quorum sensing - Ruania alkalisoli
KEGG pathway halt02024
Organism: Ruania alkalisoli (Prokaryotes > Bacteria > Actinomycetota > Ruania)
Genes are placed on KEGG's reference pathway by orthology. The organism may not use every step.
Class: Cellular Processes > Cellular community - prokaryotes

## Genes
IM660_08880: anthranilate synthase component I [K01657; EC 4.1.3.27]
IM660_03195: 3-deoxy-7-phosphoheptulonate synthase [K01626; EC 2.5.1.54]
IM660_10430: 3-deoxy-7-phosphoheptulonate synthase class II [K01626; EC 2.5.1.54]
IM660_01105: ABC transporter substrate-binding protein [K02055]
IM660_01095: ABC transporter permease [K02053]
IM660_01090: ABC transporter permease [K02054]
IM660_01100: ABC transporter ATP-binding protein [K02052]
IM660_16260: metallophosphoesterase [K20276]
IM660_17430: carboxypeptidase regulatory-like domain-containing protein [K20276]
IM660_01475: hypothetical protein [K20276]
IM660_02585: LPXTG cell wall anchor domain-containing protein [K20276]
IM660_10955: tandem-95 repeat protein [K20276]
IM660_13840: hypothetical protein [K20276]
IM660_10445: long-chain fatty acid--CoA ligase [K01897; EC 6.2.1.3]
IM660_03305: Crp/Fnr family transcriptional regulator [K10914]
ribD (IM660_02660): bifunctional diaminohydroxyphosphoribosylaminopyrimidine deaminase/5-amino-6-(5-phosphoribosylamino)uracil reductase RibD [K11752; EC 3.5.4.26, 1.1.1.193]
IM660_17355: peptide ABC transporter substrate-binding protein [K15580]
IM660_17350: ABC transporter permease [K15581]
IM660_17345: ABC transporter permease [K15582]
IM660_16000: ABC transporter substrate-binding protein [K02035]
IM660_18725: hypothetical protein [K02035]
IM660_19165: ABC transporter substrate-binding protein [K02035]
IM660_01165: ABC transporter substrate-binding protein [K02035]
IM660_02030: ABC transporter substrate-binding protein [K02035]
IM660_03045: hypothetical protein [K02035]
IM660_12575: ABC transporter substrate-binding protein [K02035]
IM660_16005: ABC transporter permease [K02033]
IM660_18720: ABC transporter permease [K02033]
IM660_19170: ABC transporter permease [K02033]
IM660_01170: ABC transporter permease [K02033]
IM660_02025: ABC transporter permease [K02033]
IM660_12545: ABC transporter permease [K02033]
IM660_16010: ABC transporter permease [K02034]
IM660_18715: ABC transporter permease [K02034]
IM660_19175: ABC transporter permease [K02034]
IM660_01175: ABC transporter permease [K02034]
IM660_02020: ABC transporter permease [K02034]
IM660_12550: ABC transporter permease [K02034]
IM660_14460: ABC transporter ATP-binding protein [K02031]
IM660_16015: ABC transporter ATP-binding protein [K02031]
IM660_17340: ABC transporter ATP-binding protein [K02031]
IM660_18710: ABC transporter ATP-binding protein [K02031]
IM660_19180: ABC transporter ATP-binding protein [K02031]
IM660_02015: ABC transporter ATP-binding protein [K02031]
IM660_12555: ABC transporter ATP-binding protein [K02031]
IM660_01180: ABC transporter ATP-binding protein [K02031]
IM660_01185: ABC transporter ATP-binding protein [K02032]
IM660_12560: ABC transporter ATP-binding protein [K02032]
IM660_17335: ABC transporter ATP-binding protein [K02032]
yidC (IM660_19685): membrane protein insertase YidC [K03217]
IM660_12205: S8 family serine peptidase [K14645; EC 3.4.21.-]
secE (IM660_15335): preprotein translocase subunit SecE [K03073]
secG (IM660_09115): preprotein translocase subunit SecG [K03075]
secY (IM660_15155): preprotein translocase subunit SecY [K03076]
yajC (IM660_10010): preprotein translocase subunit YajC [K03210]
secA (IM660_13650): preprotein translocase subunit SecA [K03070; EC 7.4.2.8]
ftsY (IM660_07390): signal recognition particle-docking protein FtsY [K03110]
ffh (IM660_07410): signal recognition particle protein [K03106; EC 3.6.5.4]
